Lipoic acid metabolism - Rickettsiales endosymbiont of Stachyamoeba lipophora
KEGG pathway ren00785
Organism: Rickettsiales endosymbiont of Stachyamoeba lipophora (Prokaryotes > Bacteria > Alphaproteobacteria > unclassified Rickettsiales)
Genes are placed on KEGG's reference pathway by orthology. The organism may not use every step.
Class: Metabolism > Metabolism of cofactors and vitamins

[Pyruvate oxidation, pyruvate => acetyl-CoA (module M00307, complete in this genome)]
(1) Pyruvate + Thiamin diphosphate => 2-(alpha-Hydroxyethyl)thiamine diphosphate. Pyruvate + Thiamin diphosphate <=> 2-(alpha-Hydroxyethyl)thiamine diphosphate + CO2 (R00014, EC 1.2.4.1). Catalysed by pyruvate dehydrogenase E1 component subunit alpha: pdhA (EF513_01160); pyruvate dehydrogenase E1 component subunit beta: EF513_01165.
(2) 2-(alpha-Hydroxyethyl)thiamine diphosphate + Enzyme N6-(lipoyl)lysine <=> [Dihydrolipoyllysine-residue acetyltransferase] S-acetyldihydrolipoyllysine + Thiamin diphosphate (R03270, EC 1.2.4.1). Catalysed by pyruvate dehydrogenase E1 component subunit alpha: pdhA; pyruvate dehydrogenase E1 component subunit beta: EF513_01165.
(3) [Dihydrolipoyllysine-residue acetyltransferase] S-acetyldihydrolipoyllysine => Acetyl-CoA + Enzyme N6-(dihydrolipoyl)lysine. Acetyl-CoA + Enzyme N6-(dihydrolipoyl)lysine <=> CoA + [Dihydrolipoyllysine-residue acetyltransferase] S-acetyldihydrolipoyllysine (R02569, EC 2.3.1.12). Catalysed by pyruvate dehydrogenase E2 component (dihydrolipoyllysine-residue acetyltransferase): EF513_06365.
Alternative to steps 1-3: Pyruvate => Acetyl-CoA. Pyruvate + CoA + NAD+ <=> Acetyl-CoA + CO2 + NADH + H+ (R00209, EC 1.2.1.104). Catalysed by pyruvate dehydrogenase E1 component subunit alpha: pdhA; pyruvate dehydrogenase E1 component subunit beta: EF513_01165; dihydrolipoyl dehydrogenase: EF513_03495, lpdA (EF513_06360); pyruvate dehydrogenase E2 component (dihydrolipoyllysine-residue acetyltransferase): EF513_06365.
(4) Enzyme N6-(dihydrolipoyl)lysine <=> Enzyme N6-(lipoyl)lysine. Enzyme N6-(dihydrolipoyl)lysine + NAD+ <=> Enzyme N6-(lipoyl)lysine + NADH + H+ (R07618, EC 1.8.1.4). Catalysed by dihydrolipoyl dehydrogenase: EF513_03495, lpdA.

[Lipoic acid biosynthesis, plants and bacteria, octanoyl-ACP => dihydrolipoyl-E2/H (module M00881, complete in this genome)]
(1) Octanoyl-[acp] => [Lipoyl-carrier protein E2]-N6-octanoyl-L-lysine. Octanoyl-[acp] + Lipoyl-carrier protein E2 <=> [Lipoyl-carrier protein E2]-N6-octanoyl-L-lysine + Acyl-carrier protein (R12427, EC 2.3.1.181). Catalysed by lipoyl(octanoyl) transferase: lipB (EF513_04720).
(2) [Lipoyl-carrier protein E2]-N6-octanoyl-L-lysine => Enzyme N6-(dihydrolipoyl)lysine. [Lipoyl-carrier protein E2]-N6-octanoyl-L-lysine + [Fe-S] cluster scaffold protein carrying a [4Fe-4S]2+ cluster + 2 S-Adenosyl-L-methionine + 2 Reduced [2Fe-2S] ferredoxin + 8 H+ <=> Enzyme N6-(dihydrolipoyl)lysine + [Fe-S] cluster scaffold protein + 2 Hydrogen sulfide + 4 Fe2+ + 2 L-Methionine + 2 5'-Deoxyadenosine + 2 Oxidized [2Fe-2S] ferredoxin (R12423, EC 2.8.1.8). Catalysed by lipoyl synthase: lipA (EF513_00055).
(3) From the substrate of step 1: Octanoyl-[acp] => [Glycine cleavage system H]-N6-octanoyl-L-lysine. Octanoyl-[acp] + Glycine cleavage system H <=> [Glycine cleavage system H]-N6-octanoyl-L-lysine + Acyl-carrier protein (R12428, EC 2.3.1.181). Catalysed by lipoyl(octanoyl) transferase: lipB.
(4) [Glycine cleavage system H]-N6-octanoyl-L-lysine => Dihydrolipoylprotein. [Glycine cleavage system H]-N6-octanoyl-L-lysine + [Fe-S] cluster scaffold protein carrying a [4Fe-4S]2+ cluster + 2 S-Adenosyl-L-methionine + 2 Reduced [2Fe-2S] ferredoxin + 8 H+ <=> Dihydrolipoylprotein + [Fe-S] cluster scaffold protein + 2 Hydrogen sulfide + 4 Fe2+ + 2 L-Methionine + 2 5'-Deoxyadenosine + 2 Oxidized [2Fe-2S] ferredoxin (R12424, EC 2.8.1.8). Catalysed by lipoyl synthase: lipA.

[Further reactions]
Dihydrolipoylprotein <=> Lipoylprotein. Dihydrolipoylprotein + NAD+ <=> Lipoylprotein + NADH + H+ (R03815, EC 1.8.1.4). Catalysed by dihydrolipoyl dehydrogenase: EF513_03495, lpdA.
2-Oxoglutarate + Thiamin diphosphate => 3-Carboxy-1-hydroxypropyl-ThPP. 2-Oxoglutarate + Thiamin diphosphate <=> 3-Carboxy-1-hydroxypropyl-ThPP + CO2 (R00621, EC 1.2.4.2). Catalysed by 2-oxoglutarate dehydrogenase E1 component: EF513_03485.
3-Carboxy-1-hydroxypropyl-ThPP + Enzyme N6-(lipoyl)lysine <=> [Dihydrolipoyllysine-residue succinyltransferase] S-succinyldihydrolipoyllysine + Thiamin diphosphate (R03316, EC 1.2.4.2). Catalysed by 2-oxoglutarate dehydrogenase E1 component: EF513_03485.
[Dihydrolipoyllysine-residue succinyltransferase] S-glutaryldihydrolipoyllysine => Enzyme N6-(dihydrolipoyl)lysine + Glutaryl-CoA. Glutaryl-CoA + Enzyme N6-(dihydrolipoyl)lysine <=> CoA + [Dihydrolipoyllysine-residue succinyltransferase] S-glutaryldihydrolipoyllysine (R02571, EC 2.3.1.61). Catalysed by 2-oxoglutarate dehydrogenase E2 component (dihydrolipoamide succinyltransferase): odhB (EF513_03490).
[Dihydrolipoyllysine-residue succinyltransferase] S-succinyldihydrolipoyllysine => Succinyl-CoA + Enzyme N6-(dihydrolipoyl)lysine. Succinyl-CoA + Enzyme N6-(dihydrolipoyl)lysine <=> CoA + [Dihydrolipoyllysine-residue succinyltransferase] S-succinyldihydrolipoyllysine (R02570, EC 2.3.1.61). Catalysed by 2-oxoglutarate dehydrogenase E2 component (dihydrolipoamide succinyltransferase): odhB.

[Modules complete in this genome]
Pyruvate oxidation, pyruvate => acetyl-CoA (M00307)
Lipoic acid biosynthesis, plants and bacteria, octanoyl-ACP => dihydrolipoyl-E2/H (M00881)
